Pathway: Inositol phosphate metabolism - Streptacidiphilus sp. P02-A3a
KEGG pathway strh00562
Organism: Streptacidiphilus sp. P02-A3a (Prokaryotes > Bacteria > Actinomycetota > Streptacidiphilus)
Projected from a reference pathway through KEGG orthologs, so not all of it need apply to this organism.
Class: Metabolism > Carbohydrate metabolism

[Reactions]
- 1D-myo-Inositol 3-phosphate => myo-Inositol. 1D-myo-Inositol 3-phosphate + H2O <=> myo-Inositol + Orthophosphate (R01187, EC 3.1.3.25). Catalysed by myo-inositol-1(or 4)-monophosphatase: GXP74_16780, GXP74_31930.
- 1-Phosphatidyl-D-myo-inositol => Inositol 1-phosphate. 1-Phosphatidyl-D-myo-inositol + H2O <=> Inositol 1-phosphate + 1,2-Diacyl-sn-glycerol (R03332, EC 3.1.4.3). Catalysed by phospholipase C: GXP74_07815, GXP74_07860, GXP74_08915, GXP74_09510, GXP74_16165, GXP74_26295, GXP74_27380, GXP74_29065, GXP74_29075.
- Inositol 1-phosphate => myo-Inositol. Inositol 1-phosphate + H2O <=> myo-Inositol + Orthophosphate (R01185, EC 3.1.3.25). Catalysed by myo-inositol-1(or 4)-monophosphatase: GXP74_16780, GXP74_31930.
- 3-Oxopropanoate => Acetyl-CoA. 3-Oxopropanoate + CoA + NAD+ <=> Acetyl-CoA + CO2 + NADH + H+ (R00705, EC 1.2.1.18, 1.2.1.27). Catalysed by malonate-semialdehyde dehydrogenase (acetylating) / methylmalonate-semialdehyde dehydrogenase: GXP74_32760.
- 3-Oxopropanoate => Acetyl-CoA. 3-Oxopropanoate + CoA + NADP+ <=> Acetyl-CoA + CO2 + NADPH + H+ (R00706, EC 1.2.1.18). Catalysed by malonate-semialdehyde dehydrogenase (acetylating) / methylmalonate-semialdehyde dehydrogenase: GXP74_32760.
- Glycerone phosphate => D-Glyceraldehyde 3-phosphate. D-Glyceraldehyde 3-phosphate <=> Glycerone phosphate (R01015, EC 5.3.1.1). Catalysed by triosephosphate isomerase (TIM): GXP74_31185.
- 1D-myo-Inositol 3-phosphate => 1-Phosphatidyl-1D-myo-inositol 3-phosphate. 1D-myo-Inositol 3-phosphate + CDP-diacylglycerol <=> 1-Phosphatidyl-1D-myo-inositol 3-phosphate + CMP (R13328, EC 2.7.8.-). Catalysed by phosphatidylinositol phosphate synthase: GXP74_14030.
- myo-Inositol 4-phosphate => myo-Inositol. myo-Inositol 4-phosphate + H2O <=> myo-Inositol + Orthophosphate (R01186, EC 3.1.3.25). Catalysed by myo-inositol-1(or 4)-monophosphatase: GXP74_16780, GXP74_31930.
- D-Glucose 6-phosphate <=> 1D-myo-Inositol 3-phosphate (R07324, EC 5.5.1.4). Catalysed by myo-inositol-1-phosphate synthase: GXP74_39925.

[Other genes on the map]
- GXP74_24535: acid phosphatase [K21302; EC 3.1.3.64]
